Fatty acid beta-oxidation in Flavobacterium chilense

Class: Lipid metabolism. Proteins placed by automatic annotation (unreviewed entries).

Member: 3-hydroxyacyl-CoA dehydrogenase (EC 1.1.1.35). Genes: SAMN05444484_105114 (A0A1M7HTF2)
  a (3S)-3-hydroxyacyl-CoA + NAD(+) = a 3-oxoacyl-CoA + NADH + H(+) [RHEA:22432]
